Selenocysteinyl-tRNA(Sec) biosynthesis in Bombilactobacillus mellifer

Class: Aminoacyl-tRNA biosynthesis. Proteins placed by automatic annotation (unreviewed entries).

Sub-pathway: L-seryl-tRNA(Sec) from L-serine and tRNA(Sec)
Step 1 of 1: serine--tRNA ligase (EC 6.1.1.11). Genes: serS (JG30_13060, A0A0F4LSS5)
  tRNA(Ser) + L-serine + ATP = L-seryl-tRNA(Ser) + AMP + diphosphate + H(+) [RHEA:12292]
  tRNA(Sec) + L-serine + ATP = L-seryl-tRNA(Sec) + AMP + diphosphate + H(+) [RHEA:42580]

Sub-pathway: selenocysteinyl-tRNA(Sec) from L-seryl-tRNA(Sec) (bacterial route)
Step 1 of 1: L-seryl-tRNA(Sec) selenium transferase (EC 2.9.1.1). Genes: selA (JG30_01490, A0A0F4LY02)
  L-seryl-tRNA(Sec) + selenophosphate + H(+) = L-selenocysteinyl-tRNA(Sec) + phosphate [RHEA:22728]
